A KEGG organism pathway
Organism: Ochrobactrum quorumnocens (Prokaryotes > Bacteria > Alphaproteobacteria > Ochrobactrum)
Genes are placed on KEGG's reference pathway by orthology. The organism may not use every step.

## Reactions
- trans-Cinnamate => cis-3-(3-Carboxyethenyl)-3,5-cyclohexadiene-1,2-diol. trans-Cinnamate + Oxygen + NADH + H+ <=> cis-3-(3-Carboxyethenyl)-3,5-cyclohexadiene-1,2-diol + NAD+ (R06783, EC 1.14.12.19). Catalysed by 3-phenylpropionate/trans-cinnamate dioxygenase ferredoxin reductase component: fdr (CES85_5687), thcD (CES85_4051).
- 5-Carboxy-2-pentenoyl-CoA => (3S)-3-Hydroxyadipyl-CoA. 5-Carboxy-2-pentenoyl-CoA + H2O <=> (3S)-3-Hydroxyadipyl-CoA (R06942, EC 4.2.1.17). Catalysed by enoyl-CoA hydratase: CES85_2745, CES85_5783.
- (3S)-3-Hydroxyadipyl-CoA => 3-Oxoadipyl-CoA. (3S)-3-Hydroxyadipyl-CoA + NAD+ <=> 3-Oxoadipyl-CoA + NADH + H+ (R06941, EC 1.1.1.157). Catalysed by 3-hydroxybutyryl-CoA dehydrogenase: CES85_5784, CES85_5656, CES85_5657, CES85_2418.
- Phenylpropanoate => cis-3-(Carboxy-ethyl)-3,5-cyclo-hexadiene-1,2-diol. Phenylpropanoate + Oxygen + NADH + H+ <=> cis-3-(Carboxy-ethyl)-3,5-cyclo-hexadiene-1,2-diol + NAD+ (R06782, EC 1.14.12.19). Catalysed by 3-phenylpropionate/trans-cinnamate dioxygenase ferredoxin reductase component: fdr, thcD.
- Phenylpyruvate <=> L-Phenylalanine. L-Phenylalanine + 2-Oxoglutarate <=> Phenylpyruvate + L-Glutamate (R00694, EC 2.6.1.1, 2.6.1.9). Catalysed by aspartate aminotransferase: CES85_3617, CES85_1715, CES85_3156; histidinol-phosphate aminotransferase: hisC (CES85_2440), CES85_0670.
- D-Phenylalanine => Phenylpyruvate. D-Phenylalanine + H2O + Quinone <=> Phenylpyruvate + Ammonia + Hydroquinone (R01374, EC 1.4.5.1). Catalysed by D-amino-acid dehydrogenase: CES85_4330, CES85_1867.
- D-Phenylalanine <=> Phenylpyruvate. D-Phenylalanine + 2-Oxoglutarate <=> Phenylpyruvate + D-Glutamate (R01582, EC 2.6.1.21). Catalysed by D-alanine transaminase: CES85_2756, CES85_1883.
- 2-Phenylacetamide => Phenylacetic acid. 2-Phenylacetamide + H2O <=> Phenylacetic acid + Ammonia (R02540, EC 3.5.1.4). Catalysed by amidase: CES85_5544, amdA (CES85_3267), CES85_5803, CES85_3506, CES85_5045, CES85_4518.
- L-Phenylalanine => N-Acetyl-L-phenylalanine. Acetyl-CoA + L-Phenylalanine <=> CoA + N-Acetyl-L-phenylalanine (R00693, EC 2.3.1.53). Catalysed by L-phenylalanine/L-methionine N-acetyltransferase: CES85_0573.

The pathway described above: Phenylalanine metabolism - Ochrobactrum quorumnocens
KEGG pathway och00360
Class: Metabolism > Amino acid metabolism
